# Carbohydrate metabolism > starch metabolism > biosynthesis > starch synthase activities > starch synthase (SSIII)

Organism: Lonicera japonica
Source: MapMan bin assignment (PLAZA 5.0)

Genes assigned to this bin (1):
- Lj1C1231T2

Identifier: 3.2.2.4.3
Parent bin: Carbohydrate metabolism > starch metabolism > biosynthesis > starch synthase activities
